Pathway: Nicotinate and nicotinamide metabolism - Salvelinus fontinalis (brook trout)
KEGG pathway sfon00760
Organism: Salvelinus fontinalis (brook trout) (Eukaryotes > Animals > Fishes > other Teleostei)
The steps and any description are KEGG's general ones. This genome's genes are matched to them by orthology.
Class: Metabolism > Metabolism of cofactors and vitamins

NAD biosynthesis, aspartate => quinolinate => NAD (module M00115, partly present)
Step 1: L-Aspartate => Iminoaspartate. L-Aspartate + NAD+ <=> Iminoaspartate + NADH + H+ (R07410, EC 1.4.1.21). Catalysed by aspartate dehydrogenase: 129834015, 129834032. Alternatively: L-Aspartate + NADP+ <=> Iminoaspartate + NADPH + H+ (R07407, EC 1.4.1.21). Catalysed by aspartate dehydrogenase: 129834015, 129834032.
Step 2: Iminoaspartate => Quinolinate. Reaction R04292. No gene is listed for this step.
Step 3: Quinolinate => Nicotinate D-ribonucleotide. Nicotinate D-ribonucleotide + Diphosphate + CO2 <=> Quinolinate + 5-Phospho-alpha-D-ribose 1-diphosphate (R03348, EC 2.4.2.19). Catalysed by nicotinate-nucleotide pyrophosphorylase (carboxylating): 129839440.
Step 4: Nicotinate D-ribonucleotide <=> Deamino-NAD+. ATP + Nicotinate D-ribonucleotide <=> Diphosphate + Deamino-NAD+ (R03005, EC 2.7.7.1, 2.7.7.18). Catalysed by nicotinamide mononucleotide adenylyltransferase: 129814128, 129823875, 129824003, nmnat1 (129830126).
Step 5: Deamino-NAD+ => NAD+. ATP + Deamino-NAD+ + L-Glutamine + H2O <=> AMP + Diphosphate + NAD+ + L-Glutamate (R00257, EC 6.3.5.1). Catalysed by NAD+ synthase (glutamine-hydrolysing): nadsyn1 (129834367).

Further reactions
* Nicotinate D-ribonucleotide <=> Nicotinate. Nicotinate D-ribonucleotide + Diphosphate + ADP + Orthophosphate <=> Nicotinate + 5-Phospho-alpha-D-ribose 1-diphosphate + ATP + H2O + H+ (R01724, EC 6.3.4.21). Catalysed by nicotinate phosphoribosyltransferase: naprt (129869520).
* Nicotinate D-ribonucleotide => Nicotinate D-ribonucleoside. Nicotinate D-ribonucleotide + H2O <=> Nicotinate D-ribonucleoside + Orthophosphate (R03346, EC 3.1.3.5). Catalysed by 5'-nucleotidase: 129812092, 129812753, nt5c1aa (129814521), nt5c2l1 (129818552), 129825449, 129825453, 129826695, 129835794, nt5c2a (129836263), 129837245, 129839394, 129861793, 129864041; 5'-nucleotidase: 129811414, 129817595, nt5e (129824964).
* Nicotinate D-ribonucleoside <=> Nicotinate. Nicotinate D-ribonucleoside + Orthophosphate <=> Nicotinate + alpha-D-Ribose 1-phosphate + H+ (R02295, EC 2.4.2.1). Catalysed by purine-nucleoside phosphorylase: 129813599, 129815346, 129834501, 129835383, 129845231, pnp4b (129857656), 129862495, 129865523, 129867082.
* Nicotinate D-ribonucleoside => Nicotinate D-ribonucleotide. Nicotinate D-ribonucleotide + ADP <=> Nicotinate D-ribonucleoside + ATP (R03347, EC 2.7.1.173). Catalysed by nicotinamide/nicotinate riboside kinase: 129810806, 129813575, nmrk1 (129826046), mibp2 (129854621), 129867304.
* Deamino-NAD+ => Nicotinate D-ribonucleotide. Deamino-NAD+ + H2O <=> AMP + Nicotinate D-ribonucleotide (R03004, EC 3.6.1.22, 3.6.1.9). Catalysed by ectonucleotide pyrophosphatase/phosphodiesterase family member 1/3: enpp1 (129817661), 129819777, 129824824; NAD+ diphosphatase: nudt13 (129832757), nudt12 (129853932).
* NAD+ => Nicotinamide. NAD+ + H2O <=> Nicotinamide + ADP-ribose (R00102, EC 3.2.2.6). Catalysed by ADP-ribosyl cyclase 1: 129859331, 129859333; NAD(+) hydrolase SARM1: 129822568, 129832074.
* Nicotinamide => 1-Methylnicotinamide. S-Adenosyl-L-methionine + Nicotinamide + H+ <=> S-Adenosyl-L-homocysteine + 1-Methylnicotinamide (R01269, EC 2.1.1.1). Catalysed by nicotinamide N-methyltransferase: zgc:64002 (129867759).
* 1-Methylnicotinamide => N1-Methyl-4-pyridone-5-carboxamide. 1-Methylnicotinamide + Oxygen + H2O <=> N1-Methyl-4-pyridone-5-carboxamide + Hydrogen peroxide + H+ (R04085, EC 1.2.3.1). Catalysed by aldehyde oxidase: aox6 (129840253), aox5 (129860073).
* 1-Methylnicotinamide => N1-Methyl-2-pyridone-5-carboxamide. 1-Methylnicotinamide + Oxygen + H2O <=> N1-Methyl-2-pyridone-5-carboxamide + Hydrogen peroxide + H+ (R08408, EC 1.2.3.1). Catalysed by aldehyde oxidase: aox6, aox5.
* NAD+ => Nicotinamide D-ribonucleotide. NAD+ + H2O <=> AMP + Nicotinamide D-ribonucleotide (R00103, EC 3.6.1.22, 3.6.1.9). Catalysed by ectonucleotide pyrophosphatase/phosphodiesterase family member 1/3: enpp1, 129819777, 129824824; NAD+ diphosphatase: nudt13, nudt12.
* Nicotinamide D-ribonucleotide <=> NAD+. ATP + Nicotinamide D-ribonucleotide <=> Diphosphate + NAD+ (R00137, EC 2.7.7.1, 2.7.7.18). Catalysed by nicotinamide mononucleotide adenylyltransferase: 129814128, 129823875, 129824003, nmnat1.
* NAD+ => NADP+. ATP + NAD+ <=> ADP + NADP+ (R00104, EC 2.7.1.23). Catalysed by NAD+ kinase: nadkb (129813589), nadk2 (129818666), nadka (129860876).
* NADP+ => Nicotinamide. NADP+ + Nicotinate <=> Nicotinamide + Nicotinic acid adenine dinucleotide phosphate (R00119, EC 2.4.99.20). Catalysed by ADP-ribosyl cyclase 1: 129859331, 129859333.
* NAD+ => Nicotinamide. NAD+ + Histone N6-acetyl-L-lysine + H2O <=> Nicotinamide + Histone-L-lysine + O-Acetyl-ADP-ribose + H+ (R10633, EC 2.3.1.286). Catalysed by NAD-dependent protein deacetylase sirtuin 1: 129836094, 129853626; NAD-dependent protein deacetylase sirtuin 2: sirt2 (129822030); NAD-dependent protein deacetylase sirtuin 3: 129834172, 129849189, si:dkey-103i16.6 (129862343); NAD-dependent protein deacetylase/lipoamidase sirtuin 4: sirt4 (129844245); NAD-dependent protein deacetylase sirtuin 5: 129823636, 129855487; NAD-dependent protein deacetylase sirtuin 6: sirt6 (129824333); NAD-dependent protein deacetylase sirtuin 7: sirt7 (129844351).
* NAD+ => Nicotinamide. NAD+ + Protein N6-acetyl-L-lysine + H2O <=> Nicotinamide + Protein lysine + O-Acetyl-ADP-ribose + H+ (R10634, EC 2.3.1.286). Catalysed by NAD-dependent protein deacetylase sirtuin 1: 129836094, 129853626; NAD-dependent protein deacetylase sirtuin 2: sirt2; NAD-dependent protein deacetylase sirtuin 3: 129834172, 129849189, si:dkey-103i16.6; NAD-dependent protein deacetylase/lipoamidase sirtuin 4: sirt4; NAD-dependent protein deacetylase sirtuin 5: 129823636, 129855487; NAD-dependent protein deacetylase sirtuin 6: sirt6; NAD-dependent protein deacetylase sirtuin 7: sirt7.
* NAD+ <=> NADP+. NADPH + NAD+ + H+ <=> NADP+ + NADH + H+ (R13176, EC 7.1.1.1). Catalysed by proton-translocating NAD(P)+ transhydrogenase: nnt (129813887), 129845700, 129854622.
* Nicotinamide D-ribonucleotide <=> Nicotinamide. Nicotinamide D-ribonucleotide + Diphosphate <=> Nicotinamide + 5-Phospho-alpha-D-ribose 1-diphosphate (R01271, EC 2.4.2.12). Catalysed by nicotinamide phosphoribosyltransferase: 129838288, nampt2 (129851018), 129861983, 129865369.
* Nicotinamide D-ribonucleotide => Nicotinamide-beta-riboside. Nicotinamide D-ribonucleotide + H2O <=> Nicotinamide-beta-riboside + Orthophosphate (R02323, EC 3.1.3.5). Catalysed by 5'-nucleotidase: 129812092, 129812753, nt5c1aa, nt5c2l1, 129825449, 129825453, 129826695, 129835794, nt5c2a, 129837245, 129839394, 129861793, 129864041; 5'-nucleotidase: 129811414, 129817595, nt5e.
* Nicotinamide-beta-riboside <=> Nicotinamide. Nicotinamide-beta-riboside + Orthophosphate <=> Nicotinamide + alpha-D-Ribose 1-phosphate (R02294, EC 2.4.2.1). Catalysed by purine-nucleoside phosphorylase: 129813599, 129815346, 129834501, 129835383, 129845231, pnp4b, 129862495, 129865523, 129867082.
* Nicotinamide-beta-riboside => Nicotinamide D-ribonucleotide. ATP + Nicotinamide-beta-riboside <=> ADP + Nicotinamide D-ribonucleotide (R02324, EC 2.7.1.22). Catalysed by nicotinamide/nicotinate riboside kinase: 129810806, 129813575, nmrk1, mibp2, 129867304.

Modules complete in this genome
* NAD biosynthesis, tryptophan => quinolinate => NAD (M00912)
